# Escherichia coli NMBU-W10C18

Carbohydrate-active enzymes of this genome, by CAZy family (locus or protein name [GenBank protein]).
Taxonomy ID: 562
Lineage: cellular organisms; Bacteria; Pseudomonadati; Pseudomonadota; Gammaproteobacteria; Enterobacterales; Enterobacteriaceae; Escherichia
Glycoside Hydrolases (GH) in 58 proteins; GlycosylTransferases (GT) in 40 proteins; Carbohydrate Esterases (CE) in 6 proteins; Carbohydrate-Binding Modules (CBM) in 8 proteins

GH1 (3): F7O57_19915 [QKI61730.1]; F7O57_12305 [QKI60379.1]; F7O57_20845 [QKI61895.1]
GH2 (3): F7O57_22015 (EbgA) [QKI62103.1]; F7O57_13685 (UidA) [QKI60617.1]; F7O57_06290 [QKI59299.1]
GH3 (2): F7O57_10265 (NagZ) [QKI60012.1]; F7O57_16895 (BglX) [QKI61170.1]
GH4 (3): F7O57_02335 (MelA) [QKI58625.1]; F7O57_14285 [QKI60727.1]; F7O57_25230 [QKI62691.1]
GH8 (1): F7O57_24280 (BcsZ) [QKI62520.1]
GH13 (4): F7O57_11690 [QKI60270.1]; F7O57_15255 (AmyA) [QKI60907.1]; F7O57_24525 (MalS) [QKI62563.1]; F7O57_03440 (TreC) [QKI58808.1]
GH23 (5): F7O57_21150 (MltC) [QKI62938.1]; F7O57_10985 (EmtA) [QKI60147.1]; F7O57_19280 (MltF) [QKI61621.1]; F7O57_04475 (SltY) [QKI58978.1]; F7O57_17980 [QKI61379.1]
GH23+CBM50+CBM50 (1): F7O57_05605 (MltD) [QKI59186.1]
GH24 (2): F7O57_13290 [QKI60547.1]; F7O57_10535 [QKI60060.1]
GH25 (1): F7O57_16750 [QKI61142.1]
GH31 (4): F7O57_24995 (YicI) [QKI62652.1]; F7O57_01055 (YihQ) [QKI58393.1]; F7O57_25035 [QKI62659.1]; F7O57_08620 [QKI59706.1]
GH32 (2): F7O57_18305 [QKI61441.1]; F7O57_26080 [QKI63046.1]
GH36 (1): F7O57_26090 [QKI63048.1]
GH37 (2): F7O57_24220 (TreF) [QKI62508.1]; F7O57_11035 [QKI60156.1]
GH38 (1): F7O57_08080 (MngB) [QKI59612.1]
GH63 (1): F7O57_22045 [QKI62106.1]
GH65 (1): F7O57_11725 (YcjT) [QKI60277.1]
GH73 (1): F7O57_10125 (FlgJ) [QKI59984.1]
GH77 (1): F7O57_23590 (MalQ) [QKI62397.1]
GH102 (1): F7O57_20565 (MltA) [QKI61849.1]
GH103 (1): F7O57_19840 (MltB) [QKI61715.1]
GH104 (3): F7O57_09180 [QKI59810.1]; F7O57_18060 [QKI61395.1]; F7O57_12055 [QKI60335.1]
GH127 (1): F7O57_24600 [QKI62578.1]
GH186 (2): F7O57_09965 (MdoG) [QKI62829.1]; F7O57_12940 [QKI60485.1]
GHnc (6): F7O57_19630 [QKI61679.1]; F7O57_24520 [QKI62562.1]; F7O57_26015 [QKI63040.1]; F7O57_26435 [QKI63113.1]; F7O57_26620 [QKI63149.1]; F7O57_10215 (YceG) [QKI60002.1]
GT2 (10): F7O57_17500 (ArnC) [QKI61287.1]; F7O57_16125 (WcaE) [QKI61039.1]; F7O57_09865 (PgaC) [QKI59937.1]; F7O57_25685 [QKI62982.1]; F7O57_16020 (fragment) [QKI62898.1]; F7O57_24760 (WaaH) [QKI62609.1]; F7O57_06370 [QKI59313.1]; F7O57_24290 (BcsA) [QKI62522.1]; F7O57_16145 (WcaA) [QKI61043.1]; F7O57_09970 (MdoH) [QKI59955.1]
GT4 (5): F7O57_16010 (fragment) [QKI61020.1]; F7O57_24825 [QKI62621.1]; F7O57_16070 (WcaL) [QKI61029.1]; F7O57_16135 (WcaC) [QKI61041.1]; F7O57_16100 (WcaI) [QKI61035.1]
GT5 (1): F7O57_23665 (GlgA) [QKI62410.1]
GT8 (2): F7O57_24815 (WaaO) [QKI62619.1]; F7O57_24800 [QKI62617.1]
GT9 (3): F7O57_24830 (RfaQ) [QKI62622.1]; F7O57_24780 (RfaF) [QKI62613.1]; F7O57_24785 (RfaC) [QKI62614.1]
GT19 (1): F7O57_05450 (LpxB) [QKI59161.1]
GT20 (1): F7O57_15095 (OtsA) [QKI60880.1]
GT25 (1): F7O57_24795 [QKI62616.1]
GT26 (1): F7O57_00605 (RffM) [QKI58315.1]
GT28 (1): F7O57_05005 (MurG) [QKI59077.1]
GT30 (1): F7O57_24835 [QKI62623.1]
GT35 (2): F7O57_23660 [QKI62409.1]; F7O57_23595 (MalP) [QKI62398.1]
GT51 (4): F7O57_23480 (MrcA) [QKI62375.1]; F7O57_19085 (PbpC) [QKI61584.1]; F7O57_22665 (MtgA) [QKI62223.1]; F7O57_05290 (MrcB) [QKI59130.1]
GT56 (1): F7O57_00595 (RffT) [QKI58313.1]
GT83 (1): F7O57_17515 (ArnT) [QKI61290.1]
GT107+GT107 (1): F7O57_21370 [QKI61982.1]
GT119 (2): F7O57_07625 (MrdB) [QKI59539.1]; F7O57_05000 (FtsW) [QKI59076.1]
GT120 (1): F7O57_00600 (WzyE) [QKI58314.1]
GT121 (1): F7O57_24790 [QKI62615.1]
CE4+GH153 (2): F7O57_09870 (PgaB) [QKI59938.1]; F7O57_25680 (PgaB) [QKI62981.1]
CE8 (1): F7O57_08360 [QKI59657.1]
CE9 (2): F7O57_22315 (NagA) [QKI62157.1]; F7O57_07780 (NagA) [QKI59561.1]
CE11 (1): F7O57_05035 (LpxC) [QKI59083.1]
CBM34+GH13 (1): F7O57_06575 (MalZ) [QKI59348.1]
CBM48+GH13 (2): F7O57_23675 (GlgX) [QKI62412.1]; F7O57_23680 (GlgB) [QKI62413.1]
CBM50 (4): F7O57_20160 (NlpD) [QKI61776.1]; F7O57_14905 (MepM) [QKI60845.1]; F7O57_20760 [QKI61880.1]; F7O57_19665 (KbP) [QKI61685.1]